Two-component system - Citrobacter freundii CFNIH1
KEGG pathway cfd02020
Organism: Citrobacter freundii CFNIH1 (Prokaryotes > Bacteria > Enterobacteria > Citrobacter)
Projected from a reference pathway through KEGG orthologs, so not all of it need apply to this organism.
Class: Environmental Information Processing > Signal transduction

Interactions and regulation (reference wiring, genes placed by orthology)
  Key: -> activation, -| inhibition, => induced expression, =| repressed expression, --- binding, -+- dissociation, ..> indirect effect, -/- lost interaction, ... state change.
  Orthophosphate is linked to phoR (relation type not given)
  phoR -> CFNIH1_12050 [phoB] (phosphorylation)
  CFNIH1_12050 [phoB] => CFNIH1_11980 [ALP]
  Nitrate/Nitrite is linked to CFNIH1_19455 [narX] and CFNIH1_23745 [narQ] (relation type not given)
  CFNIH1_19455 [narX] -> CFNIH1_19460 [narL] (phosphorylation)
  CFNIH1_19460 [narL] =| CFNIH1_08440 [frdA]; CFNIH1_08435 [frdB]; CFNIH1_08430 [frdC]; CFNIH1_08425 [frdD]
  CFNIH1_19460 [narL] => narZ; narH; CFNIH1_17985 [narJ]/CFNIH1_19435 [narJ]; narI; CFNIH1_17935 [fdnG]/CFNIH1_17940 [fdnG]; CFNIH1_17930 [fdnH]; CFNIH1_17925 [fdnI]
  CFNIH1_23745 [narQ] -> CFNIH1_22575 [narP]; CFNIH1_19460 [narL] (phosphorylation)
  CFNIH1_22575 [narP] => CFNIH1_17935 [fdnG]/CFNIH1_17940 [fdnG]; CFNIH1_17930 [fdnH]; CFNIH1_17925 [fdnI]
  Magnesium cation is linked to CFNIH1_15730 [phoQ] (relation type not given)
  CFNIH1_15730 [phoQ] -> CFNIH1_15735 [phoP] (phosphorylation)
  Polymyxin B is linked to CFNIH1_15730 [phoQ] (relation type not given)
  Potassium cation is linked to envZ (relation type not given)
  envZ -> ompR (phosphorylation)
  ompR => CFNIH1_22700 [ompC]
  D-Glucose 6-phosphate is linked to CFNIH1_06455 [uhpC]/CFNIH1_11885 [uhpC] (relation type not given)
  CFNIH1_06455 [uhpC]/CFNIH1_11885 [uhpC] -> CFNIH1_06460 [uhpB]
  CFNIH1_06460 [uhpB] -> CFNIH1_06465 [uhpA] (phosphorylation)
  CFNIH1_06465 [uhpA] => uhpT
  L-Fucose is linked to CFNIH1_11890 [fusK] (relation type not given)
  CFNIH1_11890 [fusK] -> CFNIH1_11895 [fusR] (phosphorylation)
  CFNIH1_17410 [rstB] -> CFNIH1_17435 [rstA] (phosphorylation)
  cpxA -> CFNIH1_07155 [cpxR] (phosphorylation)
  CFNIH1_07155 [cpxR] => CFNIH1_10495 [degP]; CFNIH1_02745 [mzrA]
  CFNIH1_02745 [mzrA] -> envZ
  CFNIH1_09710 [creC] -> CFNIH1_09705 [creB] (phosphorylation)
  D-Glucose is linked to the complex of CFNIH1_22715 [rcsC] + rcsF (relation type not given)
  the complex of CFNIH1_22715 [rcsC] + rcsF -> CFNIH1_22705 [rcsD] (phosphorylation)
  CFNIH1_22705 [rcsD] -> the complex of rcsA + CFNIH1_22710 [rcsB] (phosphorylation)
  CFNIH1_20805 [sdiA] -> sirA
  CFNIH1_00485 [csrA] => CFNIH1_00860 [barA]
  CFNIH1_00860 [barA] -> sirA (phosphorylation)
  Fe3+ is linked to CFNIH1_08235 [basS] (relation type not given)
  CFNIH1_08235 [basS] -> CFNIH1_08240 [basR] (phosphorylation)
  CFNIH1_08240 [basR] => CFNIH1_22830 [arnB]
  Copper is linked to CFNIH1_01930 [cusS]/CFNIH1_02010 [cusS]/CFNIH1_12865 [cusS] (relation type not given)
  CFNIH1_01930 [cusS]/CFNIH1_02010 [cusS]/CFNIH1_12865 [cusS] -> CFNIH1_01935 [cusR]/CFNIH1_02005 [cusR]/CFNIH1_12870 [cusR] (phosphorylation)
  CFNIH1_01935 [cusR]/CFNIH1_02005 [cusR]/CFNIH1_12870 [cusR] => CFNIH1_02000 [cusC]/CFNIH1_12875 [cusC]; CFNIH1_01995 [cusF]/CFNIH1_12880 [cusF]; CFNIH1_01990 [cusB]/CFNIH1_12885 [cusB]; CFNIH1_01985 [cusA]/CFNIH1_12890 [cusA]
  CFNIH1_21615 [baeS] -> CFNIH1_21620 [baeR] (phosphorylation)
  CFNIH1_21620 [baeR] => CFNIH1_21610 [mdtD]; CFNIH1_23750 [acrD]
  CFNIH1_21620 [baeR] =| CFNIH1_21595 [mdtA]; CFNIH1_21600 [mdtB]; CFNIH1_21605 [mdtC]
  CFNIH1_00130 [evgS] -> CFNIH1_00135 [evgA] (phosphorylation)
  L-Noradrenaline/L-Adrenaline -> CFNIH1_02375 [qseC]
  CFNIH1_02375 [qseC] -> CFNIH1_02370 [qseB] (phosphorylation)
  CFNIH1_02370 [qseB] => CFNIH1_11045 [fliC]/CFNIH1_20840 [fliC]; fliA/CFNIH1_11075 [fliA]; CFNIH1_11080 [motA]/CFNIH1_20635 [motA]; CFNIH1_20645 [flhD]; CFNIH1_20640 [flhC]/CFNIH1_26280 [flhC]
  Potassium cation -> CFNIH1_13580 [kdpD]
  CFNIH1_13580 [kdpD] -> CFNIH1_13575 [kdpE] (phosphorylation)
  CFNIH1_13575 [kdpE] => CFNIH1_13595 [kdpA]; CFNIH1_13590 [kdpB]; CFNIH1_13585 [kdpC]; CFNIH1_13600 [kdpF]
  Ubiquinone/Menaquinone/2-Demethylmenaquinone -| CFNIH1_03295 [arcB]
  CFNIH1_03295 [arcB] -> CFNIH1_09720 [arcA] (phosphorylation)
  CFNIH1_00240 [tctE] -> CFNIH1_00245 [tctD] (phosphorylation)
  CFNIH1_00245 [tctD] => CFNIH1_00260 [tctA]; CFNIH1_00255 [tctB]; CFNIH1_00250 [tctC]
  CFNIH1_10515 [glnD] -> CFNIH1_24160 [glnB]
  CFNIH1_24160 [glnB] -> glnL
  glnL -> glnG (phosphorylation)
  glnG => glnA
  Acetoacetate is linked to CFNIH1_22720 [atoS] (relation type not given)
  CFNIH1_22720 [atoS] -> CFNIH1_05290 [atoC]/CFNIH1_22725 [atoC] (phosphorylation)
  CFNIH1_05290 [atoC]/CFNIH1_22725 [atoC] => CFNIH1_22730 [atoD]; CFNIH1_22735 [atoA]; CFNIH1_22740 [atoE]; CFNIH1_01200 [ACAT]/CFNIH1_17870 [ACAT]/CFNIH1_22745 [ACAT]
  Zinc cation/Lead is linked to CFNIH1_07620 [zraS] (relation type not given)
  CFNIH1_07620 [zraS] -> CFNIH1_07625 [zraR] (phosphorylation)
  CFNIH1_07625 [zraR] => zraP
  Nitrogen is linked to glnL (relation type not given)
  CFNIH1_23310 [pgtC] -> CFNIH1_23305 [pgtB]
  CFNIH1_23305 [pgtB] -> CFNIH1_23300 [pgtA] (phosphorylation)
  CFNIH1_23300 [pgtA] => CFNIH1_23315 [pgtP]
  L-Noradrenaline/L-Adrenaline is linked to CFNIH1_02375 [qseC] (relation type not given)
  CFNIH1_02375 [qseC] -> CFNIH1_24175 [glrK] (indirect effect)
  CFNIH1_24175 [glrK] -> the complex of CFNIH1_24165 [glrR] + CFNIH1_03260 [rpoN] (phosphorylation)
  the complex of CFNIH1_20625 [cheA] + CFNIH1_02675 [aer] group (CFNIH1_02675 [aer], CFNIH1_18070 [aer], CFNIH1_08685 [tsr], CFNIH1_08780 [tsr], CFNIH1_09415 [tsr], CFNIH1_20610 [tar], CFNIH1_18295 [trg], CFNIH1_11675 [tap], CFNIH1_20605 [tap], CFNIH1_02265 [mcp], CFNIH1_17810 [mcp], CFNIH1_23290 [mcp]) + CFNIH1_20620 [cheW] -> CFNIH1_20590 [cheY]; CFNIH1_20595 [cheB]; CFNIH1_22915 [cheV] (phosphorylation)
  CFNIH1_20595 [cheB] -| CFNIH1_02675 [aer] group (demethylation)
  CFNIH1_20600 [cheR] -> CFNIH1_02675 [aer] group (methylation)
  Citrate is linked to dpiB (relation type not given)
  dpiB -> dpiA (phosphorylation)
  dpiA => CFNIH1_01350 [citC]/CFNIH1_13260 [citC]; CFNIH1_01345 [citD]/CFNIH1_13255 [citD]; CFNIH1_01340 [citE]/CFNIH1_13250 [citE]; CFNIH1_01335 [citF]/CFNIH1_13245 [citF]; CFNIH1_01330 [citX]/CFNIH1_13240 [citX]; CFNIH1_01325 [citG]/CFNIH1_13235 [citG]; CFNIH1_13230 [citT]
  Fumarate is linked to CFNIH1_08290 [dcuS] (relation type not given)
  CFNIH1_08290 [dcuS] -> CFNIH1_08285 [dcuR] (phosphorylation)
  CFNIH1_08285 [dcuR] => CFNIH1_05175 [dcuB]/CFNIH1_08280 [dcuB]
  Tetrathionate is linked to CFNIH1_16915 [ttrS] (relation type not given)
  CFNIH1_16915 [ttrS] -> CFNIH1_16920 [ttrR] (phosphorylation)
  CFNIH1_16920 [ttrR] => CFNIH1_16900 [ttrA]; CFNIH1_16910 [ttrB]; CFNIH1_16905 [ttrC]
  Pyruvate -> CFNIH1_21885 [btsS]
  CFNIH1_21885 [btsS] -> CFNIH1_21880 [btsR] (phosphorylation)
  CFNIH1_21880 [btsR] => CFNIH1_09405 [btsT]
  Pyruvate -> CFNIH1_23340 [pyrS]
  CFNIH1_23340 [pyrS] -> CFNIH1_23345 [pyrR] (phosphorylation)
  CFNIH1_23345 [pyrR] => CFNIH1_05335 [oxlT]
  CFNIH1_10965 [flgM]/CFNIH1_15355 [flgM] -| fliA/CFNIH1_11075 [fliA]

Genes
  phoR (CFNIH1_12055): phosphate regulon sensor protein [K07636; EC 2.7.13.3]
  CFNIH1_12050: transcriptional regulator PhoB [K07657]
  CFNIH1_11980: alkaline phosphatase [K01077; EC 3.1.3.1]
  CFNIH1_06685: phosphate ABC transporter substrate-binding protein [K02040]
  CFNIH1_15730: sensor protein PhoQ [K07637; EC 2.7.13.3]
  CFNIH1_15735: transcriptional regulator [K07660]
  envZ (CFNIH1_04680): osmolarity sensor protein [K07638; EC 2.7.13.3]
  ompR (CFNIH1_04685): osmolarity response regulator [K07659]
  CFNIH1_22700: membrane protein [K09475]
  cpxA (CFNIH1_07150): two-component sensor protein [K07640; EC 2.7.13.3]
  CFNIH1_07155: transcriptional regulator [K07662]
  CFNIH1_02745: EnvZ/OmpR regulon moderator [K25864]
  CFNIH1_17410: sensor protein RstB [K07639; EC 2.7.13.3]
  CFNIH1_17435: transcriptional regulator [K07661]
  CFNIH1_10495: serine endoprotease [K04771; EC 3.4.21.107]
  CFNIH1_09710: histidine kinase [K07641; EC 2.7.13.3]
  CFNIH1_09705: transcriptional regulator [K07663]
  CFNIH1_21615: histidine kinase [K07642; EC 2.7.13.3]
  CFNIH1_21620: transcriptional regulator [K07664]
  CFNIH1_21595: multidrug transporter [K07799]
  CFNIH1_21600: multidrug transporter [K07788]
  CFNIH1_21605: multidrug transporter [K07789]
  CFNIH1_21610: transporter [K18326]
  CFNIH1_23750: multidrug transporter [K18324]
  CFNIH1_08235: sensor protein BasS/PmrB [K07643; EC 2.7.13.3]
  CFNIH1_08240: transcriptional regulator [K07771]
  CFNIH1_22830: UDP-4-amino-4-deoxy-L-arabinose-oxoglutarate aminotransferase [K07806; EC 2.6.1.87]
  CFNIH1_01930: histidine kinase [K07644; EC 2.7.13.3]
  CFNIH1_02010: histidine kinase [K07644; EC 2.7.13.3]
  CFNIH1_12865: histidine kinase [K07644; EC 2.7.13.3]
  CFNIH1_01935: transcriptional regulatory protein PcoR [K07665]
  CFNIH1_02005: transcriptional regulator [K07665]
  CFNIH1_12870: transcriptional regulator [K07665]
  CFNIH1_02000: membrane protein [K07796]
  CFNIH1_12875: copper transporter [K07796]
  CFNIH1_01995: copper ABC transporter substrate-binding protein [K07810]
  CFNIH1_12880: copper-binding protein [K07810]
  CFNIH1_01990: copper resistance protein [K07798]
  CFNIH1_12885: copper resistance protein [K07798]
  CFNIH1_01985: cation transporter [K07787]
  CFNIH1_12890: cation transporter [K07787]
  CFNIH1_03480: TMAO/DMSO reductase [K07147; EC 1.8.-.-]
  CFNIH1_17505: TMAO/DMSO reductase [K07147; EC 1.8.-.-]
  CFNIH1_03485: sulfite oxidase subunit YedZ [K17247]
  CFNIH1_17500: sulfite oxidase subunit YedZ [K17247]
  CFNIH1_02375: sensor protein QseC [K07645; EC 2.7.13.3]
  CFNIH1_02370: transcriptional regulator [K07666]
  CFNIH1_20645: transcriptional regulator [K02403]
  CFNIH1_20640: transcriptional regulator [K02402]
  CFNIH1_26280: regulator [K02402]
  CFNIH1_11045: flagellin [K02406]
  CFNIH1_20840: flagellin [K02406]
  CFNIH1_11075: flagellar biosynthesis sigma factor [K02405]
  fliA (CFNIH1_20835): flagellar biosynthesis sigma factor [K02405]
  CFNIH1_11080: flagellar motor protein MotA [K02556]
  CFNIH1_20635: flagellar motor protein MotA [K02556]
  CFNIH1_13580: sensor protein KdpD [K07646; EC 2.7.13.3]
  CFNIH1_13575: transcriptional regulator [K07667]
  CFNIH1_13595: potassium-transporting ATPase subunit A [K01546]
  CFNIH1_13590: potassium-transporting ATPase subunit B [K01547; EC 7.2.2.6]
  CFNIH1_13585: potassium-transporting ATPase subunit C [K01548]
  CFNIH1_13600: ATPase [K01545]
  CFNIH1_15150: cytochrome C [K03532]
  CFNIH1_22170: trimethylamine N-oxide reductase cytochrome c-type subunit [K03532]
  CFNIH1_22165: trimethylamine N-oxide reductase I catalytic subunit [K07811; EC 1.7.2.3]
  CFNIH1_22160: molecular chaperone TorD [K03533]
  CFNIH1_03295: aerobic respiration control sensor protein ArcB [K07648; EC 2.7.13.3]
  CFNIH1_09720: TorR family transcriptional regulator [K07773]
  CFNIH1_00240: histidine kinase [K07649; EC 2.7.13.3]
  CFNIH1_00245: transcriptional regulator [K07774]
  CFNIH1_00260: tripartite tricarboxylate transporter TctA [K07793]
  CFNIH1_00255: membrane protein [K07794]
  CFNIH1_00250: tricarboxylic transport membrane protein [K07795]
  dnaA (CFNIH1_06610): chromosomal replication initiation protein [K02313]
  CFNIH1_17825: D-alanyl-D-alanine dipeptidase [K08641; EC 3.4.13.22]
  CFNIH1_13015: outer membrane receptor protein [K19611]
  dpiB (CFNIH1_13265): histidine kinase [K07700; EC 2.7.13.3]
  dpiA (CFNIH1_13270): two-component response regulator DpiA [K07702]
  CFNIH1_01350: citrate (pro-3S)-lyase [K01910; EC 6.2.1.22]
  CFNIH1_13260: [citrate [pro-3S]-lyase] ligase [K01910; EC 6.2.1.22]
  CFNIH1_01345: citrate lyase subunit gamma [K01646]
  CFNIH1_13255: citrate lyase subunit gamma [K01646]
  CFNIH1_01340: citrate lyase subunit beta [K01644; EC 4.1.3.34]
  CFNIH1_13250: citrate lyase subunit beta [K01644; EC 4.1.3.34]
  CFNIH1_01335: citrate lyase subunit alpha [K01643; EC 2.8.3.10]
  CFNIH1_13245: citrate lyase subunit alpha [K01643; EC 2.8.3.10]
  CFNIH1_01330: acid phosphatase [K05964; EC 2.7.7.61]
  CFNIH1_13240: 2-(5'-triphosphoribosyl)-3'-dephospho CoA synthase [K05964; EC 2.7.7.61]
  CFNIH1_01325: 2-(5'-triphosphoribosyl)-3'-dephospho CoA synthase [K05966; EC 2.4.2.52]
  CFNIH1_13235: 2-(5'-triphosphoribosyl)-3'-dephospho CoA synthase [K05966; EC 2.4.2.52]
  CFNIH1_13230: citrate:succinate antiporter [K09477]
  CFNIH1_08290: histidine kinase [K07701; EC 2.7.13.3]
  CFNIH1_08285: transcriptional regulator [K07703]
  CFNIH1_05175: C4-dicarboxylate ABC transporter [K07792]
  CFNIH1_08280: C4-dicarboxylate transporter [K07792]
  CFNIH1_17900: NAD-dependent malic enzyme [K00027; EC 1.1.1.38]
  CFNIH1_21885: histidine kinase [K27882; EC 2.7.13.3]
  CFNIH1_21880: two-component response-regulatory protein YehT [K27883]
  CFNIH1_09405: carbon starvation protein A [K23676]
  CFNIH1_23340: membrane protein [K27884; EC 2.7.13.3]
  CFNIH1_23345: LytTR family transcriptional regulator [K27885]
  CFNIH1_05335: membrane protein [K08177]
  CFNIH1_19455: nitrate/nitrite sensor protein NarX [K07673; EC 2.7.13.3]
  CFNIH1_19460: transcriptional regulator NarL [K07684]
  CFNIH1_23745: nitrate/nitrite sensor protein NarQ [K07674; EC 2.7.13.3]
  CFNIH1_22575: transcriptional regulator NarP [K07685]
  narZ (CFNIH1_17975): nitrate reductase [K00370; EC 1.7.5.1, 1.7.99.-]
  narZ (CFNIH1_19445): nitrate reductase [K00370; EC 1.7.5.1, 1.7.99.-]
  narH (CFNIH1_17980): nitrate reductase [K00371; EC 1.7.5.1, 1.7.99.-]
  narH (CFNIH1_19440): nitrate reductase [K00371; EC 1.7.5.1, 1.7.99.-]
  narI (CFNIH1_17990): nitrate reductase [K00374; EC 1.7.5.1, 1.7.99.-]
  narI (CFNIH1_19430): nitrate reductase [K00374; EC 1.7.5.1, 1.7.99.-]
  CFNIH1_17985: nitrate reductase [K00373]
  CFNIH1_19435: nitrate reductase [K00373]
  CFNIH1_17935: formate dehydrogenase [K08348; EC 1.17.5.3]
  CFNIH1_17940: sulfate ABC transporter substrate-binding protein [K08348; EC 1.17.5.3]
  CFNIH1_17930: formate dehydrogenase [K08349]
  CFNIH1_17925: formate dehydrogenase [K08350]
  CFNIH1_08440: fumarate reductase [K00244; EC 1.3.5.1]
  CFNIH1_08435: fumarate reductase [K00245; EC 1.3.5.1]
  CFNIH1_08430: fumarate reductase [K00246]
  CFNIH1_08425: fumarate reductase [K00247]
  CFNIH1_06455: regulatory protein UhpC [K07783]
  CFNIH1_11885: MFS transporter [K07783]
  CFNIH1_06460: histidine kinase [K07675; EC 2.7.13.3]
  CFNIH1_06465: transcriptional regulator [K07686]
  uhpT (CFNIH1_06450): sugar phosphate antiporter [K07784]
  CFNIH1_11890: histidine kinase [K20263; EC 2.7.13.3]
  CFNIH1_11895: transcriptional regulator [K20264]
  rcsF (CFNIH1_10660): membrane protein [K06080]
  CFNIH1_22715: histidine kinase [K07677; EC 2.7.13.3]
  CFNIH1_22705: hypothetical protein [K07676; EC 2.7.13.3]
  rcsA (CFNIH1_20970): capsule biosynthesis protein CapA [K07781]
  CFNIH1_22710: transcriptional regulator [K07687]
  CFNIH1_00860: histidine kinase [K07678; EC 2.7.13.3]
  sirA (CFNIH1_20795): response regulator [K07689]
  CFNIH1_20805: LuxR family transcriptional regulator [K07782]
  CFNIH1_00485: carbon storage regulator [K03563]
  CFNIH1_00130: histidine kinase [K07679; EC 2.7.13.3]
  CFNIH1_00135: transcriptional regulator [K07690]
  CFNIH1_12825: fimbriae Z protein [K07688]
  CFNIH1_19620: Spore coat U domain-containing protein [K27078]
  CFNIH1_19635: Spore coat protein U [K27078]
  CFNIH1_19625: pilus assembly protein PapD [K07346]
  CFNIH1_19665: long polar fimbrial chaperone LpfB [K07346]
  CFNIH1_20570: pilus assembly protein [K07346]
  CFNIH1_11240: fimbrial assembly protein [K07347]
  CFNIH1_19630: fimbrial protein [K07347]
  CFNIH1_19660: fimbrial assembly protein [K07347]
  CFNIH1_20575: membrane protein [K07347]
  CFNIH1_21840: fimbrial assembly protein [K07347]
  CFNIH1_10515: protein-PII uridylyltransferase [K00990; EC 2.7.7.59]
  CFNIH1_24160: nitrogen regulatory protein P-II 1 [K04751]
  glnL (CFNIH1_06905): nitrogen regulation protein NR(II) [K07708; EC 2.7.13.3]
  glnG (CFNIH1_06900): nitrogen regulation protein NR(I) [K07712]
  glnA (CFNIH1_06910): glutamine synthetase [K01915; EC 6.3.1.2]
  CFNIH1_07620: sensor protein ZraS [K07709; EC 2.7.13.3]
  CFNIH1_07625: transcriptional regulator [K07713]
  zraP (CFNIH1_07615): zinc resistance protein [K07803]
  CFNIH1_22720: histidine kinase [K07710; EC 2.7.13.3]
  CFNIH1_05290: transcriptional regulator [K07714]
  CFNIH1_22725: transcriptional regulator [K07714]
  CFNIH1_22730: acetyl-CoA:acetoacetyl-CoA transferase subunit alpha [K01034; EC 2.8.3.8, 2.8.3.9]
  CFNIH1_22735: acetate CoA-transferase [K01035; EC 2.8.3.8, 2.8.3.9]
  CFNIH1_22740: short-chain fatty acid transporter [K02106]
  CFNIH1_01200: acetyl-CoA acetyltransferase [K00626; EC 2.3.1.9]
  CFNIH1_17870: acetyl-CoA acetyltransferase [K00626; EC 2.3.1.9]
  CFNIH1_22745: acetyl-CoA acetyltransferase [K00626; EC 2.3.1.9]
  CFNIH1_23310: ABC transporter substrate-binding protein [K08478]
  CFNIH1_23305: histidine kinase [K08475; EC 2.7.13.3]
  CFNIH1_23300: transcriptional regulator [K08476]
  CFNIH1_23315: phosphoglycerate transporter [K11382]
  CFNIH1_05265: C4-dicarboxylate transporter [K11103]
  CFNIH1_03260: RNA polymerase factor sigma-54 [K03092]
  CFNIH1_24175: histidine kinase [K07711; EC 2.7.13.3]
  CFNIH1_24165: response regulator GlrR [K07715]
  CFNIH1_02255: hydrogenase 2 small subunit [K06282; EC 1.12.99.6]
  CFNIH1_11600: hydrogenase [K06282; EC 1.12.99.6]
  CFNIH1_02240: hydrogenase 2 large subunit [K06281; EC 1.12.99.6]
  CFNIH1_11595: hydrogenase [K06281; EC 1.12.99.6]
  CFNIH1_11590: hydrogenase 1 b-type cytochrome subunit [K03620]
  CFNIH1_20600: chemotaxis protein CheR [K00575; EC 2.1.1.80]
  CFNIH1_02265: chemotaxis protein [K03406]
  CFNIH1_17810: chemotaxis protein [K03406]
  CFNIH1_23290: chemotaxis protein [K03406]
  CFNIH1_08685: chemotaxis protein [K05874]
  CFNIH1_08780: chemotaxis protein [K05874]
  CFNIH1_09415: chemotaxis protein [K05874]
  CFNIH1_20610: chemotaxis protein [K05875]
  CFNIH1_18295: chemotaxis protein [K05876]
  CFNIH1_11675: chemotaxis protein [K05877]
  CFNIH1_20605: methyl-accepting protein IV [K05877]
  CFNIH1_02675: aerotaxis receptor Aer [K03776]
  CFNIH1_18070: chemotaxis protein [K03776]
  CFNIH1_20620: chemotaxis protein CheW [K03408]
  CFNIH1_20625: chemotaxis protein CheA [K03407; EC 2.7.13.3]
  CFNIH1_20590: chemotaxis protein CheY [K03413]
  CFNIH1_20595: chemotaxis protein [K03412; EC 3.1.1.61, 3.5.1.44]
  CFNIH1_22915: chemotaxis protein CheV [K03415]
  CFNIH1_08975: C4-dicarboxylate ABC transporter [K11688]
  CFNIH1_08980: C4-dicarboxylate ABC transporter [K11689]
  CFNIH1_08985: membrane protein [K11690]
  CFNIH1_16915: histidine kinase [K13040; EC 2.7.13.3]
  CFNIH1_16920: tetrathionate response regulatory protein TtrR [K13041]
  CFNIH1_16900: tetrathionate reductase subunit A [K08357]
  CFNIH1_16910: tetrathionate reductase subunit B [K08358]
  CFNIH1_16905: tetrathionate reductase subunit C [K08359]
  artP (CFNIH1_13390): arginine transporter ATP-binding subunit [K10004; EC 7.4.2.1]
  CFNIH1_13395: amino acid ABC transporter permease [K10002]
  CFNIH1_13400: amino acid ABC transporter permease [K10003]
  CFNIH1_13405: amino acid transporter [K10001]
  CFNIH1_03965: CarD family transcriptional regulator [K10914]
  CFNIH1_04525: Crp/Fnr family transcriptional regulator [K10914]
  CFNIH1_13750: glutaminase [K01425; EC 3.5.1.2]
  CFNIH1_17715: glutaminase [K01425; EC 3.5.1.2]
  CFNIH1_11570: cytochrome d terminal oxidase subunit 1 [K00425; EC 7.1.1.7]
  CFNIH1_13790: cytochrome d terminal oxidase subunit 1 [K00425; EC 7.1.1.7]
  CFNIH1_17345: cytochrome D ubiquinol oxidase subunit I [K00425; EC 7.1.1.7]
  CFNIH1_18200: cytochrome D ubiquinol oxidase subunit I [K00425; EC 7.1.1.7]
  CFNIH1_11565: cytochrome d ubiquinol oxidase subunit 2 [K00426; EC 7.1.1.7]
  CFNIH1_13795: cytochrome d ubiquinol oxidase subunit 2 [K00426; EC 7.1.1.7]
  CFNIH1_17340: ubiquinol oxidase subunit II [K00426; EC 7.1.1.7]
  CFNIH1_18205: ubiquinol oxidase subunit II [K00426; EC 7.1.1.7]
  CFNIH1_02415: hypothetical protein [K12340]
  CFNIH1_21550: polysaccharide export protein Wza [K01991]
  CFNIH1_21545: protein tyrosine phosphatase [K25307; EC 3.1.3.48]
  CFNIH1_21540: tyrosine protein kinase [K16692; EC 2.7.10.3]
  CFNIH1_03915: UDP-N-acetylglucosamine 2-epimerase [K01791; EC 5.1.3.14]
  wecC (CFNIH1_03910): UDP-N-acetyl-D-mannosamine dehydrogenase [K02472; EC 1.1.1.336]
  CFNIH1_13960: acyl-CoA thioesterase [K01051; EC 3.1.1.11]
  CFNIH1_10965: flagellar biosynthesis anti-sigma factor FlgM [K02398]
  CFNIH1_15355: Negative regulator of flagellin synthesis [K02398]
